Pathway: Naphthalene degradation - Collimonas arenae
KEGG pathway care00626
Organism: Collimonas arenae (Prokaryotes > Bacteria > Betaproteobacteria > Collimonas)
Projected from a reference pathway through KEGG orthologs, so not all of it need apply to this organism.
Class: Metabolism > Xenobiotics biodegradation and metabolism

## Reactions
* 1-Hydroxymethylnaphthalene => 1-Naphthaldehyde. 1-Hydroxymethylnaphthalene + NAD+ <=> 1-Naphthaldehyde + NADH + H+ (R06917, EC 1.1.1.1). Catalysed by S-(hydroxymethyl)glutathione dehydrogenase / alcohol dehydrogenase: LT85_2198.
* (2-Naphthyl)methanol => 2-Naphthaldehyde. (2-Naphthyl)methanol + NAD+ <=> 2-Naphthaldehyde + NADH + H+ (R06927, EC 1.1.1.1). Catalysed by S-(hydroxymethyl)glutathione dehydrogenase / alcohol dehydrogenase: LT85_2198.

## Compounds on the reference map, across all species
Catechol; Succinyl-CoA; 2,5-Dihydroxybenzoate; Salicylate; Naphthalene; (2-Naphthyl)methanol; 2,3-Dihydroxytoluene; Naphthalene-1,2-diol; 1-Hydroxy-2-naphthoate; cis-1,2-Dihydronaphthalene-1,2-diol; Salicylaldehyde; trans-o-Hydroxybenzylidenepyruvate; 2-Hydroxychromene-2-carboxylate; 4-Methylcatechol; 1-Methylnaphthalene; cis-1,2-Dihydroxy-1,2-dihydro-8-methylnaphthalene; 1,2-Dihydroxy-8-methylnaphthalene; 2-Hydroxy-8-methylchromene-2-carboxylate; 2-Hydroxy-3-methylbenzalpyruvate; 3-Methylsalicylaldehyde; 3-Methylsalicylate; 1-Hydroxymethylnaphthalene; 1-Naphthaldehyde; 1-Naphthoic acid; cis-1,2-Dihydroxy-1,2-dihydro-8-carboxynaphthalene; 1,2-Dihydroxy-8-carboxynaphthalene; 2-Carboxy-2-hydroxy-8-carboxychromene; 2-Hydroxy-3-carboxybenzalpyruvate; 3-Formylsalicylic acid; 2-Hydroxyisophthalic acid; 2-Methylnaphthalene; 2-Naphthaldehyde; 4-Formylsalicylic acid; 2-Naphthoic acid; cis-1,2-Dihydroxy-1,2-dihydro-7-methylnaphthalene; 4-Methylsalicylate; cis-1,2-Dihydroxy-1,2-dihydro-7-hydroxymethylnaphthalene; 1,2-Dihydroxy-7-hydroxymethylnaphthalene; 2-Hydroxy-7-hydroxymethylchromene-2-carboxylate; 2-Hydroxy-4-hydroxymethylbenzalpyruvate; 4-Hydroxymethylsalicylaldehyde; 4-Hydroxymethylsalicylate; 4-Hydroxymethylcatechol; 5,6,7,8-Tetrahydro-2-naphthoic acid; cis-2-Carboxycyclohexyl-acetic acid; Decahydro-2-naphthoic acid; Tetralin; 2-Naphtylmethylsuccinic acid; Naphthyl-2-methyl-succinyl-CoA; Naphthyl-2-methylene-succinyl-CoA; Naphthyl-2-hydroxymethyl-succinyl CoA; Naphthyl-2-oxomethyl-succinyl-CoA; 2-Naphthoyl-CoA; 1,6-Naphthalenedisulfonic acid; 2,6-Naphthalenedisulfonic acid; 1,2-Dihydroxynaphthalene-6-sulfonate; (Z)-4-(2-Hydroxy-5-sulfonatophenyl)-2-oxo-3-butenoate; 5-Sulfosalicylate; 1-Naphthalenesulfonic acid; 2-Naphthalenesulfonic acid

## Related pathways
* Tyrosine metabolism; Benzoate degradation; Xylene degradation
